One subsystem of Gut microbiome atlas model msp_0756, a genome-scale metabolic model of unclassified Blautia (metagenomic species pangenome msp_0756): 12 reactions.
The model file names no subsystems; reactions are grouped by the subsystem or pathway that their identifiers have in BiGG, VMH, KEGG or MetaCyc, so a group may be only a fragment of its pathway.

1. 2-Acetolactate pyruvate-lyase (carboxylating), EC 2.2.1.6, 4.1.3.18
   2 Pyruvate + H+ → CO2 + ALCTT  (cytosol)

2. 2,3-Dihydroxy-3-methylbutanoate hydro-lyase, EC 4.2.1.9
   2,3-Dihydroxy-isovalerate → H2O + 3-Methyl-2-oxobutanoate  (cytosol)

3. (R)-Pantoate:NADP+ 2-oxidoreductase, EC 1.1.1.169
   NADPH + H+ + 2-Dehydropantoate → NADP + Pantoate  (cytosol)

4. ATP:pantothenate 4'-phosphotransferase, EC 2.7.1.33, 2.7.1.34
   ATP + Pantetheine → ADP + Phosphopantetheine  (cytosol)

5. ATP:pantetheine-4'-phosphate adenylyltransferase, EC 2.7.7.3
   ATP + Phosphopantetheine ⇌ PPi + Dephospho-CoA  (cytosol)

6. ATP:dephospho-CoA 3'-phosphotransferase, EC 2.7.1.24
   ATP + Dephospho-CoA → ADP + CoA  (cytosol)

7. Dephospho-CoA nucleotidohydrolase, EC 3.6.1.9
   H2O + Dephospho-CoA → AMP + Phosphopantetheine  (cytosol)

8. ATP:pantothenate 4'-phosphotransferase, EC 2.7.1.33
   ATP + N-Pantothenoylcysteine ⇌ ADP + (R)-4'-Phosphopantothenoyl-L-cysteine  (cytosol)

9. N-[(R)-4'-Phosphopantothenoyl]-L-cysteine carboxy-lyase, EC 4.1.1.36
   H+ + (R)-4'-Phosphopantothenoyl-L-cysteine → CO2 + Phosphopantetheine  (cytosol)

10. CoA:apo-[acyl-carrier-protein] pantetheinephosphotransferase, EC 2.7.8.7
   CoA + apo-ACP → Adenosine 3-5-bisphosphate + ACP  (cytosol)

11. ATP:pantothenate 4'-phosphotransferase, EC 2.7.1.33
   ATP + PAN → ADP + 4-phosphopantothenate  (cytosol)

12. phosphopantothenate-cysteine ligase, EC 6.3.2.5
   CTP + L-Cysteine + 4-phosphopantothenate → PPi + CMP + (R)-4'-Phosphopantothenoyl-L-cysteine  (cytosol)

Subsystem: Pantothenate and CoA biosynthesis